L-proline degradation into L-glutamate in Calypte anna

Class: Amino-acid degradation. Proteins placed by automatic annotation (unreviewed entries).

Sub-pathway: L-glutamate from L-proline
Step 2 of 2: L-glutamate gamma-semialdehyde dehydrogenase (EC 1.2.1.88). Genes: N300_06017 (A0A091J9S7)
  L-glutamate 5-semialdehyde + NAD(+) + H2O = L-glutamate + NADH + 2 H(+) [RHEA:30235]
